Organism: Achromobacter pulmonis. Proteins placed by automatic annotation (unreviewed entries).

Sub-pathway: protein N(6)-(lipoyl)lysine from lipoate
Step 1 of 2: lipoate--protein ligase (EC 6.3.1.20). Genes: C1I89_01195 (A0A2N8KNK1), LMG26788_00728 (A0A6S7C3R8)
  L-lysyl-[lipoyl-carrier protein] + (R)-lipoate + ATP = N(6)-[(R)-lipoyl]-L-lysyl-[lipoyl-carrier protein] + AMP + diphosphate + H(+) [RHEA:49288]

Pathway: protein lipoylation via exogenous pathway (protein modification) in Achromobacter pulmonis.
